Pathway: Nitrotoluene degradation - Nitratiruptor sp. SB155-2
KEGG pathway nis00633
Organism: Nitratiruptor sp. SB155-2 (Prokaryotes > Bacteria > Campylobacterota > Nitratiruptor)
Genes are placed on KEGG's reference pathway by orthology. The organism may not use every step.
Class: Metabolism > Xenobiotics biodegradation and metabolism

[Reactions]
* 2,4-Diamino-6-nitrotoluene <=> 2,4-Diamino-6-hydroxylaminotoluene (R08034, EC 1.12.99.6, 1.2.7.1). Catalysed by pyruvate ferredoxin oxidoreductase alpha subunit: NIS_1603; pyruvate ferredoxin oxidoreductase beta subunit: NIS_1602; pyruvate ferredoxin oxidoreductase delta subunit: NIS_1604; pyruvate ferredoxin oxidoreductase gamma subunit: NIS_1605; uptake hydrogenase small subunit: NIS_0961.

[Compounds on the reference map, across all species]
4-Cresol; (S)-Methylmalonate semialdehyde; 2,4-Dinitrotoluene; 2,4-Diaminotoluene; Trinitrotoluene; 4-Hydroxylamino-2,6-dinitrotoluene; 2-Hydroxylamino-4,6-dinitrotoluene; 4-Amino-2,6-dinitrotoluene; 2-Amino-4,6-dinitrotoluene; 2,4-Diamino-6-nitrotoluene; 2,6-Diamino-4-nitrotoluene; 2-Amino-4-nitrotoluene; 2,4-Diamino-6-hydroxylaminotoluene; 2,4,6-Triaminotoluene; 2,4,6-Trihydroxytoluene; 2,4-Dihydroxylamino-6-nitrotoluene; 4-Amino-2-hydroxylamino-6-nitrotoluene; 4,4',6,6'-Tetranitro-2,2'-azoxytoluene; 2,4',6,6'-Tetranitro-2',4-azoxytoluene; 2,2',6,6'-Tetranitro-4,4'-azoxytoluene; 2-Amino-5-hydroxyl-4-hydroxylamino-6-nitrotoluene; 4-Acetamido-2-amino-6-nitrotoluene; 4-Methyl-5-nitrocatechol; 2-Hydroxy-5-methylquinone; 2,4,5-Trihydroxytoluene; cis,cis-2,4-Dihydroxy-5-methyl-6-oxo-2,4-hexadienoate; 4-Amino-2-nitrotoluene

[Related pathways]
* Valine, leucine and isoleucine degradation
